Cell wall biosynthesis in Helicobacter canadensis MIT 98 5491
Subsystem of AGORA2 Helicobacter canadensis MIT 98 5491, a genome-scale metabolic model of Helicobacter canadensis MIT 98 5491, version 2.01. It holds 22 reactions and 16 genes.
Reactions are grouped by the subsystem they have in other AGORA2 strains.

- Acetyl-CoA + D-Glucosamine 1-phosphate -> N-Acetyl-D-glucosamine 1-phosphate + CoA + H+ in the cytoplasm. glucosamine-1-phosphate N-acetyltransferase (EC 2.3.1.157), encoded by 537970.9.1011_5_4.peg. MetaNetX MNXR2417.
- ATP + Ammonium + Undecaprenyl-diphospho-N-acetylmuramoyl-(N-acetylglucosamine)-L-alanyl-D-glutamyl-L-lysyl-D-alanyl-D-alanine -> ADP + H+ + phosphate + Undecaprenyl-diphospho-N-acetylmuramoyl-(N-acetylglucosamine)-L-alanyl-D-glutaminyl-L-lysyl-D-alanyl-D-alanine in the cytoplasm. glutamine synthetase (uaaAgld) (EC 6.3.1.2), encoded by 537970.15.peg.70. MetaNetX MNXR83019.
- Glycerol 3-phosphate + fa6coa,Iso-C16:0 CoA Isohexadecanoyl-CoA <-> 1-hexadecanoyl-sn-glycerol 3-phosphate + CoA in the cytoplasm. Hexadecanoyl(palmitoyl)-glycerol-3-phosphate O-acyltransferase, encoded by 537970.15.peg.4 and 537970.15.peg.114. MetaNetX MNXR80496.
- D-Glucosamine 1-phosphate <-> D-Glucosamine 6-phosphate in the cytoplasm. phosphoglucosamine mutase (EC 5.4.2.10), encoded by 537970.9.562_3.peg. MetaNetX MNXR4183.
- Glycerol 3-phosphate + Stearoyl-CoA (n-C18:0CoA) -> 1-octadecanoyl-sn-glycerol 3-phosphate + CoA in the cytoplasm. Stearoyl-glycerol-3-phosphate O-acyltransferase, encoded by 537970.15.peg.4 and 537970.15.peg.114. MetaNetX MNXR92341.
- Glycerol 3-phosphate + Tetradecanoyl-CoA (n-C14:0CoA) <-> 1-tetradecanoyl-sn-glycerol 3-phosphate + CoA in the cytoplasm. Tetradecanoyl-CoA(myristoyl)-glycerol-3-phosphate O-acyltransferase, encoded by 537970.15.peg.4 and 537970.15.peg.114. MetaNetX MNXR28660.
- dTDP-4-dehydro-6-deoxy-alpha-D-glucose(2-) -> dTDP-4-dehydro-6-deoxy-L-mannose(2-) in the cytoplasm. DTDP-4-Dehydrorhamnose 3, 5-Epimerase (EC 5.1.3.13), encoded by 537970.15.peg.177. MetaNetX MNXR74752.
- H+ + NADPH + UDP-N-acetyl-3-O-(1-carboxyvinyl)-D-glucosamine -> NADP+ + UDP-N-acetylmuramate in the cytoplasm. UDP-N-acetylenolpyruvoylglucosamine reductase (EC 1.1.1.158), encoded by 537970.15.peg.479. MetaNetX MNXR55988.
- L-alanine + ATP + UDP-N-acetylmuramate -> ADP + H+ + phosphate + UDP-N-acetylmuramoyl-L-alanine in the cytoplasm. UDP-N-acetylmuramoyl-L-alanine synthetase (EC 6.3.2.8), encoded by 537970.15.peg.140. MetaNetX MNXR55986.
- ATP + D-Glutamate + UDP-N-acetylmuramoyl-L-alanine -> ADP + H+ + phosphate + UDP-N-acetylmuramoyl-L-alanyl-D-glutamate in the cytoplasm. UDP-N-acetylmuramoyl-L-alanyl-D-glutamate synthetase (EC 6.3.2.9), encoded by 537970.15.peg.1391. MetaNetX MNXR5205.
- meso-2,6-Diaminoheptanedioate + ATP + UDP-N-acetylmuramoyl-L-alanyl-D-glutamate -> ADP + H+ + phosphate + UDP-N-acetylmuramoyl-L-alanyl-D-gamma-glutamyl-meso-2,6-diaminopimelate in the cytoplasm. UDP-N-acetylmuramoyl-L-alanyl-D-glutamyl-meso-2,6-diaminopimelate synthetase (EC 6.3.2.13), encoded by 537970.15.peg.1554. MetaNetX MNXR5186.
- D-Alanyl-D-alanine + ATP + UDP-N-acetylmuramoyl-L-alanyl-D-gamma-glutamyl-meso-2,6-diaminopimelate -> ADP + H+ + phosphate + UDP-N-acetylmuramoyl-L-alanyl-D-glutamyl-meso-2,6-diaminopimeloyl-D-alanyl-D-alanine in the cytoplasm. UDP-N-acetylmuramoyl-L-alanyl-D-glutamyl-meso-2,6-diaminopimeloyl-D-alanyl-D-alanine synthetase (EC 6.3.2.15), encoded by 537970.15.peg.1523. MetaNetX MNXR5251.
- Undecaprenyl phosphate + UDP-N-acetylmuramoyl-L-alanyl-D-glutamyl-meso-2,6-diaminopimeloyl-D-alanyl-D-alanine -> Undecaprenyl-diphospho-N-acetylmuramoyl-L-alanyl-D-glutamyl-meso-2,6-diaminopimeloyl-D-alanyl-D-alanine + UMP in the cytoplasm. phospho-N-acetylmuramoyl-pentapeptide-transferase (meso-2,6-diaminopimelate) (EC 2.7.8.13), encoded by 537970.15.peg.1390. MetaNetX MNXR4101.
- UDP-N-acetyl-alpha-D-glucosamine(2-) + Undecaprenyl-diphospho-N-acetylmuramoyl-L-alanyl-D-glutamyl-meso-2,6-diaminopimeloyl-D-alanyl-D-alanine -> H+ + Undecaprenyl-diphospho-N-acetylmuramoyl-(N-acetylglucosamine)-L-ala-D-glu-meso-2,6-diaminopimeloyl-D-ala-D-ala + UDP in the cytoplasm. UDP-N-acetylglucosamine-N-acetylmuramyl-(pentapeptide)pyrophosphoryl-undecaprenol N-acetylglucosamine transferase (EC 2.4.1.227), encoded by 537970.15.peg.1004. MetaNetX MNXR55985.
- ATP + Ammonium + Undecaprenyl-diphospho-N-acetylmuramoyl-(N-acetylglucosamine)-L-ala-D-glu-meso-2,6-diaminopimeloyl-D-ala-D-ala -> ADP + H+ + phosphate + Undecaprenyl-diphospho-N-acetylmuramoyl-(N-acetylglucosamine)-L-alanyl-D-glutaminyl-meso-2,6-diaminopimeloyl-D-alanyl-D-alanine in the cytoplasm. glutamine synthetase (uaagmda) (EC 6.3.1.2), encoded by 537970.15.peg.70. MetaNetX MNXR83021.
- Peptidoglycan polymer (n-1 subunits) + H+ + Undecaprenyl-diphospho-N-acetylmuramoyl-(N-acetylglucosamine)-L-ala-D-glu-meso-2,6-diaminopimeloyl-D-ala-D-ala -> Peptidoglycan polymer (n subunits) + CO2 + Undecaprenyl diphosphate in the cytoplasm. Peptidoglycan subunit synthesis, encoded by 537970.15.peg.1140. MetaNetX MNXR67415.
- H2O + Undecaprenyl diphosphate -> H+ + phosphate + Undecaprenyl phosphate in the cytoplasm. undecaprenyl-diphosphatase (EC 3.6.1.27), encoded by 537970.15.peg.1184. MetaNetX MNXR55989.
- UDP-N-acetylmuramoyl-L-alanyl-gamma-D-glutamyl-L-lysyl-D-alanyl-D-alanine + Undecaprenyl phosphate -> Undecaprenyl-diphospho-N-acetylmuramoyl-L-alanyl-gamma-D-glutamyl-L-lysyl-D-alanyl-D-alanine + UMP in the cytoplasm. phospho-N-acetylmuramoyl-pentapeptide-transferase (gamma-glutamate) (EC 2.7.8.13), encoded by 537970.15.peg.1390. MetaNetX MNXR55822.
- Undecaprenyl-diphospho-N-acetylmuramoyl-L-alanyl-gamma-D-glutamyl-L-lysyl-D-alanyl-D-alanine + UDP-N-acetyl-alpha-D-glucosamine(2-) -> H+ + Undecaprenyl-diphospho-N-acetylmuramoyl-(N-acetylglucosamine)-L-alanyl-gamma-D-glutamyl-L-lysyl-D-alanyl-D-alanine + UDP in the cytoplasm. UDP-N-acetylglucosamine-N-acetylmuramyl-(pentapeptide)pyrophosphoryl-undecaprenol N-acetylglucosamine transferase (EC 2.4.1.227), encoded by 537970.15.peg.1004. MetaNetX MNXR55984.
- ATP + Ammonium + Undecaprenyl-diphospho-N-acetylmuramoyl-(N-acetylglucosamine)-L-alanyl-gamma-D-glutamyl-L-lysyl-D-alanyl-D-alanine -> ADP + H+ + phosphate + Undecaprenyl-diphospho-N-acetylmuramoyl-(N-acetylglucosamine)-L-alanyl-D-isoglutaminyl-L-lysyl-D-alanyl-D-alanine in the cytoplasm. glutamine synthetase (uaaGgla) (EC 6.3.1.2), encoded by 537970.15.peg.70. MetaNetX MNXR83020.
- Farnesyl diphosphate + 8 Isopentenyl diphosphate -> 8 Diphosphate + Undecaprenyl diphosphate in the cytoplasm. Undecaprenyl diphosphate synthase (EC 2.5.1.31), no gene assigned. MetaNetX MNXR55990.
- 2-Octaprenyl-6-methoxy-1,4-benzoquinone + S-Adenosyl-L-methionine -> 2-Octaprenyl-3-methyl-6-methoxy-1,4-benzoquinone + S-Adenosyl-L-homocysteine + H+ in the cytoplasm. URFGTT (EC 2.1.1.-), encoded by 537970.9.1263_13.peg. MetaNetX MNXR56039.

Genes: 537970.9.1011_5_4.peg, 537970.15.peg.70, 537970.15.peg.4, 537970.15.peg.114, 537970.15.peg.1390, 537970.15.peg.1140, 537970.9.562_3.peg, 537970.15.peg.177, 537970.15.peg.1554, 537970.15.peg.1004, 537970.15.peg.1391, 537970.15.peg.140, 537970.15.peg.479, 537970.15.peg.1184, 537970.15.peg.1523, 537970.9.1263_13.peg